Organism: Muntiacus muntjak. Proteins placed by automatic annotation (unreviewed entries).

Sub-pathway: D-glyceraldehyde 3-phosphate and acetaldehyde from 2-deoxy-alpha-D-ribose 1-phosphate
Step 2 of 2: deoxyribose-phosphate aldolase (EC 4.1.2.4). Genes: FD754_013447 (A0A5N3VH14), FD754_013446 (A0A5N3VH45)
  2-deoxy-D-ribose 5-phosphate = D-glyceraldehyde 3-phosphate + acetaldehyde [RHEA:12821]

Pathway: 2-deoxy-D-ribose 1-phosphate degradation (carbohydrate degradation) in Muntiacus muntjak.
